Pyruvate fermentation to lactate in Glossina pallidipes

Class: Fermentation. Proteins placed by automatic annotation (unreviewed entries).

Sub-pathway: (S)-lactate from pyruvate
Step 1 of 1: L-lactate dehydrogenase (EC 1.1.1.27). Genes: GPAI002087 (A0A1A9Z2V0)
  (S)-lactate + NAD(+) = pyruvate + NADH + H(+) [RHEA:23444]
